Riboflavin biosynthesis in Xanthomonas hyacinthi

Class: Cofactor biosynthesis. Proteins placed by automatic annotation (unreviewed entries).

Sub-pathway: 5-amino-6-(D-ribitylamino)uracil from GTP
Step 1 of 4: GTP cyclohydrolase II (EC 3.5.4.25). Genes: ribA (XhyaCFBP1156_11890, A0A2S7EW59)
  GTP + 4 H2O = 2,5-diamino-6-hydroxy-4-(5-phosphoribosylamino)-pyrimidine + formate + 2 phosphate + 3 H(+) [RHEA:23704]
Step 2 of 4: diaminohydroxyphosphoribosylaminopyrimidine deaminase (EC 3.5.4.26); 5-amino-6-(5-phosphoribosylamino)uracil reductase (EC 1.1.1.193). Genes: ribD (XhyaCFBP1156_05350, A0A2S7F047)
  2,5-diamino-6-hydroxy-4-(5-phosphoribosylamino)-pyrimidine + H2O + H(+) = 5-amino-6-(5-phospho-D-ribosylamino)uracil + NH4(+) [RHEA:21868]
  5-amino-6-(5-phospho-D-ribitylamino)uracil + NADP(+) = 5-amino-6-(5-phospho-D-ribosylamino)uracil + NADPH + H(+) [RHEA:17845]

Sub-pathway: riboflavin from 2-hydroxy-3-oxobutyl phosphate and 5-amino-6-(D-ribitylamino)uracil
Step 1 of 2: 6,7-dimethyl-8-ribityllumazine synthase (EC 2.5.1.78). Genes: ribH (XhyaCFBP1156_05365, A0A2S7F061)
  (2S)-2-hydroxy-3-oxobutyl phosphate + 5-amino-6-(D-ribitylamino)uracil = 6,7-dimethyl-8-(1-D-ribityl)lumazine + phosphate + 2 H2O + H(+) [RHEA:26152]
